Protein homeostasis > autophagy > nucleation complexes > regulatory component VPS30/ATG6
Lolium perenne, MapMan bin assignment (PLAZA 5.0)

Identifier: 19.3.2.2
Parent bin: Protein homeostasis > autophagy > nucleation complexes

Genes assigned to this bin (1):
- V3.Lp_chr3_0G14846
